D-galactarate degradation II in Minicystis rosea
Subsystem of Minicystis-rosea (paromita98/RECONSTRUCTION-OF-GENOME-SCALE-METABOLIC-MODEL), a genome-scale metabolic model of Minicystis rosea. It holds 3 reactions and 6 genes.

- D-Mucic acid -> H2O + 5-Dehydro-4-deoxy-D-glucarate in the cytosol. galactarate hydro-lyase (5-dehydro-4-deoxy-D-glucarate-forming) (EC 4.2.1.42), no gene assigned. KEGG R05608; MetaNetX MNXR99955.
- H+ + 5-Dehydro-4-deoxy-D-glucarate -> CO2 + H2O + 2,5-Dioxopentanoate in the cytosol. 5-Dehydro-4-deoxy-D-glucarate hydro-lyase (decarboxylating) (EC 4.2.1.41), no gene assigned. KEGG R02279; MetaNetX MNXR107425.
- H2O + NADP + 2,5-Dioxopentanoate <-> 2 H+ + 2-Oxoglutarate + NADPH in the cytosol. 2,5-dioxopentanoate:NADP+ 5-oxidoreductase (EC 1.2.1.3, 1.1.1.70), encoded by NZ_CP016211_1_13020387_13018873 or NZ_CP016211_1_14442815_14441388 or NZ_CP016211_1_15517313_15515907 or NZ_CP016211_1_2847230_2848525 or NZ_CP016211_1_6107594_6108952 or NZ_CP016211_1_6728941_6727532. KEGG R00264; MetaNetX MNXR106443.